Pathway: Spliceosome - Puma concolor (puma)
KEGG pathway pcoo03040
Organism: Puma concolor (puma) (Eukaryotes > Animals > Mammals > Carnivora)
Derived from the reference map by orthology, which does not show that the pathway is active here.
Class: Genetic Information Processing > Transcription

After transcription, eukaryotic mRNA precursors contain protein-coding exons and noncoding introns. In the following splicing, introns are excised and exons are joined by a macromolecular complex, the spliceosome. The standard spliceosome is made up of five small nuclear ribonucleoproteins (snRNPs), U1, U2, U4, U5, and U6 snRNPs, and several spliceosome-associated proteins (SAPs). Spliceosomes are not a simple stable complex, but a dynamic family of particles that assemble on the mRNA precursor and help fold it into a conformation that allows transesterification to proceed. Various spliceosome forms (e.g. A-, B- and C-complexes) have been identified.

Genes
- 112850603: U1 spliceosomal RNA [K14276]
- 112855795: U1 spliceosomal RNA [K14276]
- 112849183: U1 spliceosomal RNA [K14276]
- 112859201: U1 spliceosomal RNA [K14276]
- 112855879: U1 spliceosomal RNA [K14276]
- 112861890: U1 spliceosomal RNA [K14276]
- 112856610: U1 spliceosomal RNA [K14276]
- 112866244: U1 spliceosomal RNA [K14276]
- 112856633: U1 spliceosomal RNA [K14276]
- 112859202: U1 spliceosomal RNA [K14276]
- 112849184: U1 spliceosomal RNA [K14276]
- 112856621: U1 spliceosomal RNA [K14276]
- 112863973: U1 spliceosomal RNA [K14276]
- 112854217: U2 spliceosomal RNA [K14277]
- 112857434: U2 spliceosomal RNA [K14277]
- 112871718: U2 spliceosomal RNA [K14277]
- 112870545: U2 spliceosomal RNA [K14277]
- 112852222: U2 spliceosomal RNA [K14277]
- 112850638: U2 spliceosomal RNA [K14277]
- 112854915: U2 spliceosomal RNA [K14277]
- 112854230: U2 spliceosomal RNA [K14277]
- 112854227: U2 spliceosomal RNA [K14277]
- 112871719: U2 spliceosomal RNA [K14277]
- 112849199: U2 spliceosomal RNA [K14277]
- 112854228: U2 spliceosomal RNA [K14277]
- 112870528: U4 spliceosomal RNA [K14278]
- 112859228: U4 spliceosomal RNA [K14278]
- 112851566: U4 spliceosomal RNA [K14278]
- 112849000: U4 spliceosomal RNA [K14278]
- 112863042: U4 spliceosomal RNA [K14278]
- 112871396: U4 spliceosomal RNA [K14278]
- 112856764: U4 spliceosomal RNA [K14278]
- 112870527: U4 spliceosomal RNA [K14278]
- 112868741: U4 spliceosomal RNA [K14278]
- 112856519: U5 spliceosomal RNA [K14279]
- 112849011: U5 spliceosomal RNA [K14279]
- 112856520: U5 spliceosomal RNA [K14279]
- 112849010: U5 spliceosomal RNA [K14279]
- 112849017: U6 spliceosomal RNA [K14280]
- 112853068: U6 spliceosomal RNA [K14280]
- 112856525: U6 spliceosomal RNA [K14280]
- 112868074: U6 spliceosomal RNA [K14280]
- 112851615: U6 spliceosomal RNA [K14280]
- 112868469: U6 spliceosomal RNA [K14280]
- 112849030: U6 spliceosomal RNA [K14280]
- 112857598: U6 spliceosomal RNA [K14280]
- 112869783: U6 spliceosomal RNA [K14280]
- 112867146: U6 spliceosomal RNA [K14280]
- 112868466: U6 spliceosomal RNA [K14280]
- 112861759: U6 spliceosomal RNA [K14280]
- 112861762: U6 spliceosomal RNA [K14280]
- 112850528: U6 spliceosomal RNA [K14280]
- 112861763: U6 spliceosomal RNA [K14280]
- 112849013: U6 spliceosomal RNA [K14280]
- 112871402: U6 spliceosomal RNA [K14280]
- 112861769: U6 spliceosomal RNA [K14280]
- 112866274: U6 spliceosomal RNA [K14280]
- 112863054: U6 spliceosomal RNA [K14280]
- 112862953: U6 spliceosomal RNA [K14280]
- 112868078: U6 spliceosomal RNA [K14280]
- 112871418: U6 spliceosomal RNA [K14280]
- 112859119: U6 spliceosomal RNA [K14280]
- 112863999: U6 spliceosomal RNA [K14280]
- 112849016: U6 spliceosomal RNA [K14280]
- 112853816: U6 spliceosomal RNA [K14280]
- 112856534: U6 spliceosomal RNA [K14280]
- 112863046: U6 spliceosomal RNA [K14280]
- 112859812: U6 spliceosomal RNA [K14280]
- 112871400: U6 spliceosomal RNA [K14280]
- 112859109: U6 spliceosomal RNA [K14280]
- 112864738: U6 spliceosomal RNA [K14280]
- 112859505: U6 spliceosomal RNA [K14280]
- 112854922: U6 spliceosomal RNA [K14280]
- 112859512: U6 spliceosomal RNA [K14280]
- 112868073: U6 spliceosomal RNA [K14280]
- 112857962: U6 spliceosomal RNA [K14280]
- 112859518: U6 spliceosomal RNA [K14280]
- 112850657: U6 spliceosomal RNA [K14280]
- 112855726: U6 spliceosomal RNA [K14280]
- 112856536: U6 spliceosomal RNA [K14280]
- 112849018: U6 spliceosomal RNA [K14280]
- 112861773: U6 spliceosomal RNA [K14280]
- 112850564: U6 spliceosomal RNA [K14280]
- 112863048: U6 spliceosomal RNA [K14280]
- 112871409: U6 spliceosomal RNA [K14280]
- 112870069: U6 spliceosomal RNA [K14280]
- 112861758: U6 spliceosomal RNA [K14280]
- 112867150: U6 spliceosomal RNA [K14280]
- 112849039: U6 spliceosomal RNA [K14280]
- 112867137: U6 spliceosomal RNA [K14280]
- 112856578: U6 spliceosomal RNA [K14280]
- 112861778: U6 spliceosomal RNA [K14280]
- 112856533: U6 spliceosomal RNA [K14280]
- DDX46 (112860253): probable ATP-dependent RNA helicase DDX46 [K12811; EC 5.6.2.7]
- DDX39B (112853421): spliceosome RNA helicase DDX39B [K12812; EC 5.6.2.7]
- DHX16 (112853427): pre-mRNA-splicing factor ATP-dependent RNA helicase DHX16 [K12813; EC 5.6.2.6]
- DHX38 (112857345): pre-mRNA-splicing factor ATP-dependent RNA helicase PRP16 [K12815; EC 5.6.2.6]
- CDC40 (112862023): pre-mRNA-processing factor 17 [K12816]
- PRPF18 (112867302): pre-mRNA-splicing factor 18 [K12817]
- DHX8 (112853961): ATP-dependent RNA helicase DHX8 isoform X1 [K12818; EC 5.6.2.6]
- SLU7 (112860348): pre-mRNA-splicing factor SLU7 [K12819]
- DHX15 (112858661): pre-mRNA-splicing factor ATP-dependent RNA helicase DHX15 [K12820; EC 5.6.2.6]
- SNRPB (112868952): small nuclear ribonucleoprotein-associated proteins B and B' isoform X1 [K11086]
- SNRPD1 (112868300): small nuclear ribonucleoprotein Sm D1 isoform X1 [K11087]
- SNRPD2 (112851077): small nuclear ribonucleoprotein Sm D2 [K11096]
- SNRPD3 (112870202): small nuclear ribonucleoprotein Sm D3 [K11088]
- 112858975: small nuclear ribonucleoprotein Sm D3-like [K11088]
- SNRPE (112857747): small nuclear ribonucleoprotein E isoform X1 [K11097]
- 112856124: small nuclear ribonucleoprotein F-like [K11098]
- SNRPF (112863656): small nuclear ribonucleoprotein F [K11098]
- SNRPG (112868943): small nuclear ribonucleoprotein G isoform X1 [K11099]
- SNRNP70 (112850793): U1 small nuclear ribonucleoprotein 70 kDa [K11093]
- SNRPA (112851072): U1 small nuclear ribonucleoprotein A [K11091]
- SNRPC (112862843): U1 small nuclear ribonucleoprotein C [K11095]
- PRPF40B (112867363): pre-mRNA-processing factor 40 homolog B isoform X1 [K12821]
- PRPF40A (112848810): pre-mRNA-processing factor 40 homolog A isoform X1 [K12821]
- RBM25 (112855291): RNA-binding protein 25 [K12822]
- DDX5 (112864676): probable ATP-dependent RNA helicase DDX5 [K12823; EC 5.6.2.7]
- TCERG1 (112861710): transcription elongation regulator 1 isoform X1 [K12824]
- FUS (112856824): RNA-binding protein FUS isoform X1 [K13098]
- SNRPA1 (112855395): U2 small nuclear ribonucleoprotein A' [K11092]
- SNRPB2 (112868921): U2 small nuclear ribonucleoprotein B'' [K11094]
- SF3A1 (112870187): splicing factor 3A subunit 1 [K12825]
- SF3A2 (112852791): splicing factor 3A subunit 2 [K12826]
- SF3A3 (112871526): splicing factor 3A subunit 3 isoform X1 [K12827]
- SF3B1 (112848744): splicing factor 3B subunit 1 [K12828]
- SF3B2 (112852003): splicing factor 3B subunit 2 [K12829]
- SF3B3 (112857334): splicing factor 3B subunit 3 [K12830]
- SF3B4 (112848471): splicing factor 3B subunit 4 [K12831]
- SF3B5 (112862259): splicing factor 3B subunit 5 [K12832]
- SF3B6 (112864182): splicing factor 3B subunit 6 [K12833]
- PHF5A (112863487): PHD finger-like domain-containing protein 5A [K12834]
- DDX42 (112864640): ATP-dependent RNA helicase DDX42 [K12835; EC 5.6.2.7]
- U2AF1 (112849523): LOW QUALITY PROTEIN: splicing factor U2AF 35 kDa subunit [K12836]
- U2AF1L4 (112851045): splicing factor U2AF 26 kDa subunit isoform X1 [K12836]
- U2AF2 (112850943): splicing factor U2AF 65 kDa subunit [K12837]
- PUF60 (112859603): poly(U)-binding-splicing factor PUF60 isoform X1 [K12838]
- SMNDC1 (112854507): survival of motor neuron-related-splicing factor 30 [K12839]
- RBM17 (112867359): splicing factor 45 [K12840]
- U2SURP (112849410): U2 snRNP-associated SURP motif-containing protein isoform X1 [K12842]
- RP9 (112866381): retinitis pigmentosa 9 protein [K19604]
- LSM2 (112853624): U6 snRNA-associated Sm-like protein LSm2 [K12621]
- LSM3 (112858379): U6 snRNA-associated Sm-like protein LSm3 [K12622]
- LSM5 (112866743): U6 snRNA-associated Sm-like protein LSm5 [K12624]
- LSM6 (112858486): U6 snRNA-associated Sm-like protein LSm6 [K12625]
- PRPF3 (112872035): LOW QUALITY PROTEIN: U4/U6 small nuclear ribonucleoprotein Prp3 [K12843]
- PRPF4 (112868538): U4/U6 small nuclear ribonucleoprotein Prp4 isoform X1 [K12662]
- PPIH (112871810): peptidyl-prolyl cis-trans isomerase H [K09567; EC 5.2.1.8]
- PRPF31 (112851115): U4/U6 small nuclear ribonucleoprotein Prp31 [K12844]
- SNU13 (112863520): NHP2-like protein 1 isoform X1 [K12845]
- SNRNP27 (112869100): U4/U6.U5 small nuclear ribonucleoprotein 27 kDa protein [K12846]
- USP39 (112868924): U4/U6.U5 tri-snRNP-associated protein 2 isoform X1 [K12847]
- SART1 (112851950): U4/U6.U5 tri-snRNP-associated protein 1 [K11984]
- ZMAT2 (112860310): zinc finger matrin-type protein 2 [K12848]
- PRPF38A (112863659): pre-mRNA-splicing factor 38A [K12849]
- PRPF38B (112871987): pre-mRNA-splicing factor 38B [K12850]
- EFTUD2 (112853970): 116 kDa U5 small nuclear ribonucleoprotein component [K12852]
- SNRNP200 (112864241): U5 small nuclear ribonucleoprotein 200 kDa helicase [K12854; EC 5.6.2.6]
- PRPF6 (112869018): pre-mRNA-processing factor 6 [K12855]
- PRPF8 (112852350): pre-mRNA-processing-splicing factor 8 [K12856]
- SNRNP40 (112872144): U5 small nuclear ribonucleoprotein 40 kDa protein [K12857]
- DDX23 (112867501): probable ATP-dependent RNA helicase DDX23 [K12858; EC 5.6.2.7]
- TXNL4A (112868264): thioredoxin-like protein 4A [K12859]
- PRPF19 (112851861): pre-mRNA-processing factor 19 [K10599; EC 2.3.2.27]
- CDC5L (112862105): cell division cycle 5-like protein [K12860]
- BCAS2 (112871783): pre-mRNA-splicing factor SPF27 isoform X1 [K12861]
- PLRG1 (112858364): LOW QUALITY PROTEIN: pleiotropic regulator 1 [K12862]
- CWC15 (112865320): spliceosome-associated protein CWC15 homolog [K12863]
- CTNNBL1 (112869511): beta-catenin-like protein 1 [K12864]
- HSPA8 (112865282): LOW QUALITY PROTEIN: heat shock cognate 71 kDa protein [K03283]
- 112853784: heat shock 70 kDa protein 1-like [K03283]
- 112853785: heat shock 70 kDa protein 1-like [K03283]
- PQBP1 (112870878): polyglutamine-binding protein 1 isoform X1 [K12865]
- WBP11 (112867381): WW domain-binding protein 11 [K12866]
- SNW1 (112855423): SNW domain-containing protein 1 [K06063]
- XAB2 (112852899): pre-mRNA-splicing factor SYF1 [K12867]
- SYF2 (112870728): pre-mRNA-splicing factor SYF2 [K12868]
- 112871809: pre-mRNA-splicing factor SYF2-like [K12868]
- CRNKL1 (112869724): crooked neck-like protein 1 [K12869]
- ISY1 (112859425): pre-mRNA-splicing factor ISY1 homolog [K12870]
- PPIL1 (112862443): LOW QUALITY PROTEIN: peptidyl-prolyl cis-trans isomerase-like 1 [K12733; EC 5.2.1.8]
- PPIE (112869245): LOW QUALITY PROTEIN: peptidyl-prolyl cis-trans isomerase E-like [K09564; EC 5.2.1.8]
- CCDC12 (112852653): coiled-coil domain-containing protein 12 [K12871]
- RBM22 (112860913): pre-mRNA-splicing factor RBM22 [K12872]
- BUD31 (112860009): protein BUD31 homolog [K12873]
- AQR (112855296): RNA helicase aquarius [K12874]
- ACIN1 (112855142): apoptotic chromatin condensation inducer in the nucleus isoform X1 [K12875]
- EIF4A3 (112864546): eukaryotic initiation factor 4A-III [K13025; EC 5.6.2.7]
- RBM8A (112871924): RNA-binding protein 8A isoform X1 [K12876]
- MAGOH (112871833): protein mago nashi homolog isoform X1 [K12877]
- MAGOHB (112867874): protein mago nashi homolog 2 [K12877]
- THOC1 (112868288): LOW QUALITY PROTEIN: THO complex subunit 1 [K12878]
- THOC2 (112870647): THO complex subunit 2 [K12879]
- THOC3 (112861250): THO complex subunit 3 [K12880]
- NCBP1 (112866831): nuclear cap-binding protein subunit 1 isoform X1 [K12882]
- NCBP2 (112850315): nuclear cap-binding protein subunit 2 isoform X1 [K12883]
- NCBP2L (112870680): LOW QUALITY PROTEIN: nuclear cap-binding protein subunit 2-like [K12883]
- 112855510: LOW QUALITY PROTEIN: heterogeneous nuclear ribonucleoprotein A1-like [K12741]
- 112862171: LOW QUALITY PROTEIN: heterogeneous nuclear ribonucleoprotein A1-like [K12741]
- 112868559: LOW QUALITY PROTEIN: heterogeneous nuclear ribonucleoprotein A1-like [K12741]
- 112868792: heterogeneous nuclear ribonucleoprotein A1-like [K12741]
- 112855729: heterogeneous nuclear ribonucleoprotein A1-like [K12741]
- HNRNPA3 (112871194): heterogeneous nuclear ribonucleoprotein A3 [K12741]
- HNRNPA1 (112867380): heterogeneous nuclear ribonucleoprotein A1 isoform X1 [K12741]
- HNRNPC (112855360): heterogeneous nuclear ribonucleoproteins C1/C2 isoform X1 [K12884]
- RBMX (112871325): RNA-binding motif protein, X chromosome [K12885]
- HNRNPK (112868607): heterogeneous nuclear ribonucleoprotein K isoform X1 [K12886]
- HNRNPM (112852957): heterogeneous nuclear ribonucleoprotein M isoform X1 [K12887]
- HNRNPU (112863128): LOW QUALITY PROTEIN: heterogeneous nuclear ribonucleoprotein U [K12888]
- PCBP1 (112868807): LOW QUALITY PROTEIN: poly(rC)-binding protein 1 [K12889]
- SRSF1 (112853397): serine/arginine-rich splicing factor 1 [K12890]
- SRSF3 (112861961): serine/arginine-rich splicing factor 3 [K12892]
- SRSF5 (112855932): serine/arginine-rich splicing factor 5 [K12893]
- SRSF6 (112869495): serine/arginine-rich splicing factor 6 [K12893]
- SRSF4 (112871849): serine/arginine-rich splicing factor 4 isoform X1 [K12893]
- SRSF9 (112870162): serine/arginine-rich splicing factor 9 [K21123]
- TRA2B (112849913): transformer-2 protein homolog beta [K12897]
- TRA2A (112866643): transformer-2 protein homolog alpha [K12897]
- SRSF10 (112848638): serine/arginine-rich splicing factor 10 isoform X1 [K12900]
